Iron-sulfur cluster biosynthesis in Candidatus Symbiobacter mobilis CR

Class: Cofactor biosynthesis. Proteins placed by automatic annotation (unreviewed entries).

Member: cysteine desulfurase (EC 2.8.1.7). Genes: iscS (Cenrod_0923, U5N683)
  (sulfur carrier)-H + L-cysteine = (sulfur carrier)-SH + L-alanine [RHEA:43892]
